Oxidative phosphorylation - Solilutibacter oculi
KEGG pathway lue00190
Organism: Solilutibacter oculi (Prokaryotes > Bacteria > other Gammaproteobacteria > Solilutibacter)
Genes are placed on KEGG's reference pathway by orthology. The organism may not use every step.
Only part of this genome's gene assignments is listed here.
Class: Metabolism > Energy metabolism

Reactions:
- Succinate + Quinone => Fumarate + Hydroquinone. Quinone + Succinate <=> Hydroquinone + Fumarate (R02164, EC 1.3.5.1). Catalysed by succinate dehydrogenase flavoprotein subunit: DCD74_04655; succinate dehydrogenase iron-sulfur subunit: DCD74_04650; succinate dehydrogenase cytochrome b subunit: sdhC (DCD74_04665); succinate dehydrogenase membrane anchor subunit: sdhD (DCD74_04660).
- Ubiquinone + NADH + H+ => Ubiquinol + NAD+. Ubiquinone + NADH + H+ + 4 H+ <=> Ubiquinol + NAD+ + 4 H+ (R11945, EC 7.1.1.2). Catalysed by NADH-quinone oxidoreductase subunit A: DCD74_03375; NADH-quinone oxidoreductase subunit B: DCD74_03380; NADH-quinone oxidoreductase subunit C: DCD74_03385; NADH-quinone oxidoreductase subunit D: DCD74_03390; NADH-quinone oxidoreductase subunit E: DCD74_03395; NADH-quinone oxidoreductase subunit F: DCD74_03400; NADH-quinone oxidoreductase subunit G: nuoG (DCD74_03405); NADH-quinone oxidoreductase subunit H: DCD74_03410; NADH-quinone oxidoreductase subunit I: DCD74_03415; NADH-quinone oxidoreductase subunit J: DCD74_03420; NADH-quinone oxidoreductase subunit K: DCD74_03425; NADH-quinone oxidoreductase subunit L: DCD74_03430; NADH-quinone oxidoreductase subunit M: DCD74_03435; NADH-quinone oxidoreductase subunit N: DCD74_03440.

Other genes on the map:
- ccoN (DCD74_10270): cytochrome-c oxidase, cbb3-type subunit I [K00404; EC 7.1.1.9]
- ccoO (DCD74_10275): cytochrome c oxidase cbb3-type subunit II [K00405]
- ccoP (DCD74_10285): cytochrome c oxidase cbb3-type subunit III [K00406]
- petA (DCD74_07445): ubiquinol-cytochrome c reductase iron-sulfur subunit [K00411; EC 7.1.1.8]
- ppk1 (DCD74_02635): polyphosphate kinase 1 [K00937; EC 2.7.4.1]
- DCD74_06670: pyrophosphatase [K01507; EC 3.6.1.1]
- DCD74_12365: inorganic diphosphatase [K01507; EC 3.6.1.1]
- DCD74_11490: F0F1 ATP synthase subunit C [K02110]
- atpA (DCD74_11505): F0F1 ATP synthase subunit alpha [K02111; EC 7.1.2.2, 7.2.2.1]
- atpD (DCD74_11515): F0F1 ATP synthase subunit beta [K02112; EC 7.1.2.2, 7.2.2.1]
- DCD74_11510: F0F1 ATP synthase subunit gamma [K02115]
- DCD74_09285: protoheme IX farnesyltransferase [K02257; EC 2.5.1.141]
- DCD74_09290: heme A synthase [K02259; EC 1.17.99.9]
- ctaD (DCD74_09320): cytochrome c oxidase subunit I [K02274; EC 7.1.1.9]
- coxB (DCD74_09325): cytochrome c oxidase subunit II [K02275; EC 7.1.1.9]
- DCD74_09310: cytochrome c oxidase subunit 3 [K02276; EC 7.1.1.9]
- ppk2 (DCD74_01380): polyphosphate kinase 2 [K22468; EC 2.7.4.34]

Modules complete in this genome:
- Cytochrome c oxidase, cbb3-type (M00156)
- NADH:quinone oxidoreductase, prokaryotes (M00144)
- Succinate dehydrogenase, prokaryotes (M00149)
- Cytochrome bc1 complex respiratory unit (M00151)
- Cytochrome c oxidase, prokaryotes (M00155)
- F-type ATPase, prokaryotes and chloroplasts (M00157)
